Pathway: Hormone signaling - Gloeophyllum trabeum
KEGG pathway gtr04081
Organism: Gloeophyllum trabeum (Eukaryotes > Fungi > Basidiomycetes > Agaricomycetes)
The steps and any description are KEGG's general ones. This genome's genes are matched to them by orthology.
Class: Environmental Information Processing > Signaling molecules and interaction

## Interactions and regulation (reference wiring, genes placed by orthology)
  Key: -> activation, -| inhibition, => induced expression, =| repressed expression, --- binding, -+- dissociation, ..> indirect effect, -/- lost interaction, ... state change.
  3',5'-Cyclic AMP -> GLOTRDRAFT_21770 [PKA]/GLOTRDRAFT_61216 [PKA]
  GLOTRDRAFT_67510 [GNB1] -> GLOTRDRAFT_77738 [RHOA]

## Genes
  GLOTRDRAFT_67510: guanine nucleotide binding protein beta subunit 2 [K04536]
  GLOTRDRAFT_21770: kinase-like protein [K04345; EC 2.7.11.11]
  GLOTRDRAFT_61216: kinase-like protein [K04345; EC 2.7.11.11]
  GLOTRDRAFT_116312: guanine nucleotide-binding protein alpha-3 subunit [K04630]
  GLOTRDRAFT_137341: G protein alpha-subunit [K04630]
  GLOTRDRAFT_138976: G-protein alpha subunit [K04630]
  GLOTRDRAFT_110231: MFS general substrate transporter [K08187]
  GLOTRDRAFT_133429: MFS general substrate transporter [K08187]
  GLOTRDRAFT_4613: MFS general substrate transporter [K08187]
  GLOTRDRAFT_79978: hypothetical protein [K14685]
  GLOTRDRAFT_77738: hypothetical protein [K04513]
  GLOTRDRAFT_57968: HlyIII-domain-containing protein [K07297]
  GLOTRDRAFT_80468: HlyIII-domain-containing protein [K07297]
